Lipid IV(A) biosynthesis in Paenimyroides viscosum

Class: Glycolipid biosynthesis. Proteins placed by automatic annotation (unreviewed entries).

Sub-pathway: lipid IV(A) from (3R)-3-hydroxytetradecanoyl-[acyl-carrier-protein] and UDP-N-acetyl-alpha-D-glucosamine
Step 2 of 6: UDP-3-O-acyl-N-acetylglucosamine deacetylase (EC 3.5.1.108); 3-hydroxyacyl-[acyl-carrier-protein] dehydratase (EC 4.2.1.59). Genes: fabZ (EG242_08160, A0A3P1B164)
  a UDP-3-O-[(3R)-3-hydroxyacyl]-N-acetyl-alpha-D-glucosamine + H2O = a UDP-3-O-[(3R)-3-hydroxyacyl]-alpha-D-glucosamine + acetate [RHEA:67816]
  a (3R)-hydroxyacyl-[ACP] = a (2E)-enoyl-[ACP] + H2O [RHEA:13097]
Step 6 of 6: tetraacyldisaccharide 4'-kinase (EC 2.7.1.130). Genes: lpxK (EG242_10815, A0A3P1AWL3)
  a lipid A disaccharide + ATP = a lipid IVA + ADP + H(+) [RHEA:67840]
